L-histidine biosynthesis in Amaricoccus macauensis

Class: Amino-acid biosynthesis. Proteins placed by automatic annotation (unreviewed entries).

Sub-pathway: L-histidine from 5-phospho-alpha-D-ribose 1-diphosphate
Step 1 of 9: ATP phosphoribosyltransferase (EC 2.4.2.17). Genes: HNP73_002178 (A0A840SSQ9)
  1-(5-phospho-beta-D-ribosyl)-ATP + diphosphate = 5-phospho-alpha-D-ribose 1-diphosphate + ATP [RHEA:18473]
Step 2 of 9: phosphoribosyl-ATP diphosphatase (EC 3.6.1.31). Genes: hisE (HNP73_002154, A0A840SPA4)
  1-(5-phospho-beta-D-ribosyl)-ATP + H2O = 1-(5-phospho-beta-D-ribosyl)-5'-AMP + diphosphate + H(+) [RHEA:22828]
Step 3 of 9: phosphoribosyl-AMP cyclohydrolase (EC 3.5.4.19); phosphoribosyl-ATP diphosphatase (EC 3.6.1.31). Genes: hisI (HNP73_001741, A0A840SMI7)
  1-(5-phospho-beta-D-ribosyl)-5'-AMP + H2O = 1-(5-phospho-beta-D-ribosyl)-5-[(5-phospho-beta-D-ribosylamino)methylideneamino]imidazole-4-carboxamide [RHEA:20049]
  1-(5-phospho-beta-D-ribosyl)-ATP + H2O = 1-(5-phospho-beta-D-ribosyl)-5'-AMP + diphosphate + H(+) [RHEA:22828]
Step 4 of 9: 1-(5-phosphoribosyl)-5-[(5-phosphoribosylamino)methylideneamino]imidazole-4-carboxamide isomerase (EC 5.3.1.16). Genes: hisA (HNP73_002152, A0A840SQT4)
  1-(5-phospho-beta-D-ribosyl)-5-[(5-phospho-beta-D-ribosylamino)methylideneamino]imidazole-4-carboxamide = 5-[(5-phospho-1-deoxy-D-ribulos-1-ylimino)methylamino]-1-(5-phospho-beta-D-ribosyl)imidazole-4-carboxamide [RHEA:15469]
Step 5 of 9: imidazole glycerol-phosphate synthase (EC 4.3.2.10). Genes: hisF (HNP73_002153, A0A840SJW3)
  5-[(5-phospho-1-deoxy-D-ribulos-1-ylimino)methylamino]-1-(5-phospho-beta-D-ribosyl)imidazole-4-carboxamide + L-glutamine = D-erythro-1-(imidazol-4-yl)glycerol 3-phosphate + 5-amino-1-(5-phospho-beta-D-ribosyl)imidazole-4-carboxamide + L-glutamate + H(+) [RHEA:24793]
Step 5 of 9: imidazole glycerol-phosphate synthase (EC 4.3.2.10); glutaminase (EC 3.5.1.2). Genes: hisH (HNP73_002893, A0A840SSZ8)
  5-[(5-phospho-1-deoxy-D-ribulos-1-ylimino)methylamino]-1-(5-phospho-beta-D-ribosyl)imidazole-4-carboxamide + L-glutamine = D-erythro-1-(imidazol-4-yl)glycerol 3-phosphate + 5-amino-1-(5-phospho-beta-D-ribosyl)imidazole-4-carboxamide + L-glutamate + H(+) [RHEA:24793]
  L-glutamine + H2O = L-glutamate + NH4(+) [RHEA:15889]
Step 6 of 9: imidazoleglycerol-phosphate dehydratase (EC 4.2.1.19). Genes: hisB (HNP73_002892, A0A840SQV8)
  D-erythro-1-(imidazol-4-yl)glycerol 3-phosphate = 3-(imidazol-4-yl)-2-oxopropyl phosphate + H2O [RHEA:11040]
Step 7 of 9: histidinol-phosphate transaminase (EC 2.6.1.9). Genes: hisC (HNP73_000786, A0A840SJP5)
  L-histidinol phosphate + 2-oxoglutarate = 3-(imidazol-4-yl)-2-oxopropyl phosphate + L-glutamate [RHEA:23744]
Step 9 of 9: histidinol dehydrogenase (EC 1.1.1.23). Genes: hisD (HNP73_004132, A0A840SYJ3)
  L-histidinol + 2 NAD(+) + H2O = L-histidine + 2 NADH + 3 H(+) [RHEA:20641]
